A KEGG organism pathway
Organism: Jeotgalibaca porci (Prokaryotes > Bacteria > Bacilli > Jeotgalibaca)
Projected from a reference pathway through KEGG orthologs, so not all of it need apply to this organism.

Reactions:
  1D-myo-Inositol 3-phosphate => myo-Inositol. 1D-myo-Inositol 3-phosphate + H2O <=> myo-Inositol + Orthophosphate (R01187, EC 3.1.3.25). Catalysed by myo-inositol-1(or 4)-monophosphatase: G7058_02355.
  Inositol 1-phosphate => myo-Inositol. Inositol 1-phosphate + H2O <=> myo-Inositol + Orthophosphate (R01185, EC 3.1.3.25). Catalysed by myo-inositol-1(or 4)-monophosphatase: G7058_02355.
  2-Deoxy-5-keto-D-gluconic acid 6-phosphate => Glycerone phosphate + 3-Oxopropanoate. 2-Deoxy-5-keto-D-gluconic acid 6-phosphate <=> 3-Oxopropanoate + Glycerone phosphate (R05378, EC 4.1.2.29). Catalysed by 6-phospho-5-dehydro-2-deoxy-D-gluconate aldolase: fba (G7058_06970).
  Glycerone phosphate => D-Glyceraldehyde 3-phosphate. D-Glyceraldehyde 3-phosphate <=> Glycerone phosphate (R01015, EC 5.3.1.1). Catalysed by triosephosphate isomerase (TIM): G7058_01820.
  myo-Inositol 4-phosphate => myo-Inositol. myo-Inositol 4-phosphate + H2O <=> myo-Inositol + Orthophosphate (R01186, EC 3.1.3.25). Catalysed by myo-inositol-1(or 4)-monophosphatase: G7058_02355.

The pathway described above: Inositol phosphate metabolism - Jeotgalibaca porci
KEGG pathway jpo00562
Class: Metabolism > Carbohydrate metabolism
